Glycine cleavage in Empedobacter falsenii 1681-1

Genome GCF_013488205.1 (Bacteroidota); 5 of 5 orthologous groups present.

- GcvP1, Glycine cleavage system protein P (pyridoxal-binding), N-terminal domain (COG0403; EC 1.4.4.2): FH779_RS03045 (WP_180906000.1, 951 aa)
  N(6)-[(R)-lipoyl]-L-lysyl-[glycine-cleavage complex H protein] + glycine + H(+) = N(6)-[(R)-S(8)-aminomethyldihydrolipoyl]-L-lysyl-[glycine-cleavage complex H protein] + CO2
- GcvP2, Glycine cleavage system protein P (pyridoxal-binding), C-terminal domain (COG1003; EC 1.4.4.2): FH779_RS03045 (WP_180906000.1, 951 aa)
  N(6)-[(R)-lipoyl]-L-lysyl-[glycine-cleavage complex H protein] + glycine + H(+) = N(6)-[(R)-S(8)-aminomethyldihydrolipoyl]-L-lysyl-[glycine-cleavage complex H protein] + CO2
- GcvT, Glycine cleavage system protein T (aminomethyltransferase) (COG0404; EC 2.1.2.10): FH779_RS13245 (WP_180905046.1, 358 aa)
  N(6)-[(R)-S(8)-aminomethyldihydrolipoyl]-L-lysyl-[protein] + (6S)-5,6,7,8-tetrahydrofolate = N(6)-[(R)-dihydrolipoyl]-L-lysyl-[protein] + (6R)-5,10-methylene-5,6,7,8-tetrahydrofolate + NH4(+)
- GcvH, Glycine cleavage system protein H (lipoate-binding) (COG0509): FH779_RS15225 (WP_038335019.1, 126 aa)
- Lpd, Dihydrolipoyl dehydrogenase (COG1249; EC 1.8.1.4): FH779_RS05780 (WP_180906353.1, 467 aa), FH779_RS05795 (WP_038330950.1, 470 aa), FH779_RS07915 (WP_180906650.1, 463 aa), FH779_RS09990 (WP_115000751.1, 466 aa)
  N(6)-[(R)-dihydrolipoyl]-L-lysyl-[protein] + NAD(+) = N(6)-[(R)-lipoyl]-L-lysyl-[protein] + NADH + H(+)
